Pathway: Riboflavin metabolism - Anopheles darlingi (American malaria mosquito)
KEGG pathway adar00740
Organism: Anopheles darlingi (American malaria mosquito) (Eukaryotes > Animals > Insects > Diptera)
Derived from the reference map by orthology, which does not show that the pathway is active here.
Only part of this genome's gene assignments is listed here.
Class: Metabolism > Metabolism of cofactors and vitamins

Reactions
FMN => FAD. ATP + FMN <=> Diphosphate + FAD (R00161, EC 2.7.7.2). Catalysed by FAD synthetase: Flad2 (125950925).
